EMBL GEMs Diaphorobacter polyhydroxybutyrativorans SL 205: 4 hydroxyphenylacetate catabolism
Organism: Diaphorobacter polyhydroxybutyrativorans SL 205
6 reactions and 3 genes.
The model file names no subsystems; reactions are grouped by the subsystem or pathway that their identifiers have in BiGG, VMH, KEGG or MetaCyc, so a group may be only a fragment of its pathway.

- FADH2 + O2 + 4-Hydroxyphenylacetate → FAD + H2O + 3-4-Dihydroxyphenylacetate in the cytosol. 4 hydroxyphenylacetate 3 monooxygenase FADH2 (EC 1.14.14.9), no gene assigned.
- O2 + 3-4-Dihydroxyphenylacetate → H+ + 2-Hydroxy-5-carboxymethylmuconate-Semialdehyde in the cytosol. 3 4 dihydroxyphenylacetate 2 3 dioxygenase (EC 1.13.11.15), no gene assigned.
- H2O + NAD+ + 2-Hydroxy-5-carboxymethylmuconate-Semialdehyde → 2 H+ + NADH + 5-Carboxymethyl-2-hydroxymuconate in the cytosol. 4 carboxy 2 hydroxymuconate 6 semialdehyde dehydrogenase (EC 1.2.1.60), no gene assigned.
- H+ + 5-Carboxy-2-oxohept-3-enedioate → CO2 + 2-Hydroxyhepta-2-4-dienedioate in the cytosol. 5 carboxy 2 oxohept 3 enedioate decarboxylation, encoded by BA022_RS05870 [WP_088886860_1] or BA022_RS06185 [WP_088886906_1].
- H2O + 2-Hydroxyhepta-2-4-dienedioate → 4-Hydroxy-2-ketopimelate in the cytosol. 2hh24dd hydratase, no gene assigned.
- 4-Hydroxy-2-ketopimelate → Pyruvate + Succinic semialdehyde in the cytosol. 4h2kpi Lyase (EC 4.1.2.52), encoded by BA022_RS12865 [WP_088887741_1].